Nitric oxide reduction in Vibrio inusitatus NBRC 102082

Class: Nitrogen metabolism. Proteins placed by automatic annotation (unreviewed entries).

Other members. Genes: norV (VIN01S_04780, A0A4Y3HTQ1)
